Glycosylphosphatidylinositol-anchor biosynthesis in Pediculus humanus corporis

Class: Glycolipid biosynthesis. Proteins placed by automatic annotation (unreviewed entries).

Other members. Genes: 8231255 (E0VBV0), 8238057 (E0VCU4), 8240282 (E0VGW6), 8230403 (E0VJ33), 8229636 (E0VLL7), 8235803 (E0VMF7), 8231965 (E0VP34), 8237302 (E0VQW5), 8231053 (E0VRI4), 8238696 (E0VVQ2), 8239437 (E0VWF0), 8231758 (E0VZ27), 8234714 (E0W0N9), 8237146 (E0W3R1)
